Target: Zfp764
Organism: Mus musculus (translated from human by orthology)
Identifier: E9QAP1

Regulation collected from pathway and interaction resources:
Transcription factors without a cited paper, each regulates transcription of Zfp764: Stat1 [KEGG, PAZAR, DoRothEA confidence A]
Binding partners, no direction known: Ccdc85b [HPRD, SPIKE; PMID 16189514]; Krtap4-2 [HPRD, SPIKE; PMID 16189514, 17145710]; Krtap4-24 [HPRD, SPIKE; PMID 16189514, 17145710]; Krtap4-25 [HPRD, SPIKE; PMID 16189514, 17145710]; Krtap4-7 [HPRD, SPIKE; PMID 16189514, 17145710]; Mdfi [HPRD, HuRI, IntAct, SPIKE; PMID 16189514, 32296183, 17145710]; Plscr1 [HPRD, SPIKE; PMID 16189514, 17145710]; Sufu [HINT, HPRD, HuRI, IntAct, SPIKE; PMID 31403225, 33961781, 16189514, 20211142, 25416956, 31515488, 32296183, 17145710]